Histidine biosynthesis in Hymenobacter swuensis DY53

Genome GCF_000576555.1 (Bacteroidota); 11 of 11 orthologous groups present.

- PrsA, Phosphoribosylpyrophosphate synthetase (COG0462; EC 2.7.6.1): HSW_RS04965 (WP_044001066.1, 309 aa)
- HisG, ATP phosphoribosyltransferase (COG0040; EC 2.4.2.17): HSW_RS11915 (WP_044002111.1, 283 aa)
- HisI2, Phosphoribosyl-ATP pyrophosphohydrolase (COG0140; EC 3.6.1.31): HSW_RS11960 (WP_052346380.1, 212 aa)
- HisI1, Phosphoribosyl-AMP cyclohydrolase (COG0139; EC 3.5.4.19): HSW_RS11960 (WP_052346380.1, 212 aa)
- HisA, Phosphoribosylformimino-5-aminoimidazole carboxamide ribonucleotide (ProFAR) isomerase (COG0106; EC 5.3.1.16): HSW_RS11950 (WP_044002118.1, 238 aa)
- HisF, Imidazole glycerol-phosphate, synthase subunit (COG0107; EC 4.3.2.10): HSW_RS11955 (WP_044002119.1, 252 aa)
- HisH, Imidazole glycerol-phosphate synthase, glutamine amidotransferase subunit (COG0118; EC 4.3.2.10): HSW_RS11945 (WP_044002117.1, 196 aa)
- HisB2, Imidazole glycerol-phosphate dehydratase (COG0131; EC 4.2.1.19): HSW_RS11940 (WP_044002116.1, 370 aa)
- HisB1/GmhB, Histidinol phosphatase, HAD superfamily (COG0241; EC 3.1.3.15): HSW_RS11940 (WP_044002116.1, 370 aa), HSW_RS15915 (WP_044002725.1, 169 aa)
- HIS2, Histidinol phosphatase, PHP family (COG1387; EC 3.1.3.15): HSW_RS17185 (WP_044002983.1, 584 aa)
- HisD, Histidinol dehydrogenase (COG0141; EC 1.1.1.23): HSW_RS11920 (WP_044002112.1, 433 aa)
